Pathway: Butanoate metabolism - Bacillus pumilus SAFR-032
KEGG pathway bpu00650
Organism: Bacillus pumilus SAFR-032 (Prokaryotes > Bacteria > Bacilli > Bacillus)
Derived from the reference map by orthology, which does not show that the pathway is active here.
Class: Metabolism > Carbohydrate metabolism

GABA (gamma-Aminobutyrate) shunt (module M00027, partly present):
Step 1: L-Glutamate => 4-Aminobutanoate. Reaction R00261. No gene is listed for this step.
Step 2: 4-Aminobutanoate <=> Succinate semialdehyde. 4-Aminobutanoate + 2-Oxoglutarate <=> Succinate semialdehyde + L-Glutamate (R01648, EC 2.6.1.19). Catalysed by 4-aminobutyrate aminotransferase / (S)-3-amino-2-methylpropionate transaminase / 5-aminovalerate transaminase: BPUM_0362.
Step 3: Succinate semialdehyde => Succinate. Succinate semialdehyde + NAD+ + H2O <=> Succinate + NADH + H+ (R00713, EC 1.2.1.16). Catalysed by succinate-semialdehyde dehydrogenase / glutarate-semialdehyde dehydrogenase: gabD (BPUM_0364). Alternatively: Succinate semialdehyde + NADP+ + H2O <=> Succinate + NADPH + H+ (R00714, EC 1.2.1.16, 1.2.1.79). Catalysed by succinate-semialdehyde dehydrogenase / glutarate-semialdehyde dehydrogenase: gabD.

Further reactions:
Acetyl-CoA <=> Acetoacetyl-CoA. 2 Acetyl-CoA <=> CoA + Acetoacetyl-CoA (R00238, EC 2.3.1.9). Catalysed by acetyl-CoA C-acetyltransferase: BPUM_2374, BPUM_3373.
(S)-3-Hydroxy-3-methylglutaryl-CoA => Acetoacetate + Acetyl-CoA. (S)-3-Hydroxy-3-methylglutaryl-CoA <=> Acetyl-CoA + Acetoacetate (R01360, EC 4.1.3.4). Catalysed by hydroxymethylglutaryl-CoA lyase: BPUM_1782.
Acetoacetyl-CoA <=> Acetoacetate. Acetoacetyl-CoA + Acetate <=> Acetoacetate + Acetyl-CoA (R01359, EC 2.8.3.8). Catalysed by acetate CoA/acetoacetate CoA-transferase alpha subunit: BPUM_0613; acetate CoA/acetoacetate CoA-transferase beta subunit: BPUM_0614.
Succinate <=> Fumarate. Quinone + Succinate <=> Hydroquinone + Fumarate (R02164, EC 1.3.5.1). Catalysed by succinate dehydrogenase flavoprotein subunit: sdhA (BPUM_2502); succinate dehydrogenase iron-sulfur subunit: sdhB (BPUM_2501); succinate dehydrogenase cytochrome b subunit: BPUM_2503.
(R)-Malate <=> Pyruvate. (R)-Malate + NAD+ <=> Pyruvate + CO2 + NADH + H+ (R00215, EC 1.1.1.83). Catalysed by tartrate dehydrogenase/decarboxylase / D-malate dehydrogenase: BPUM_0399.
Pyruvate => (S)-2-Acetolactate. (S)-2-Acetolactate + CO2 <=> 2 Pyruvate (R00226, EC 2.2.1.6). Catalysed by acetolactate synthase I/II/III large subunit: BPUM_2472, BPUM_3271; acetolactate synthase I/III small subunit: BPUM_2471.
(S)-2-Acetolactate => (R)-Acetoin. (S)-2-Acetolactate <=> (R)-Acetoin + CO2 (R02948, EC 4.1.1.5). Catalysed by acetolactate decarboxylase: BPUM_3272.
(R)-Acetoin <=> (R,R)-Butane-2,3-diol. (R,R)-Butane-2,3-diol + NAD+ <=> (R)-Acetoin + NADH + H+ (R02946, EC 1.1.1.4). Catalysed by (R,R)-butanediol dehydrogenase / meso-butanediol dehydrogenase / diacetyl reductase: BPUM_2347.
Diacetyl => (R)-Acetoin. (R)-Acetoin + NAD+ <=> Diacetyl + NADH + H+ (R02855, EC 1.1.1.303). Catalysed by (R,R)-butanediol dehydrogenase / meso-butanediol dehydrogenase / diacetyl reductase: BPUM_2347.
Butanoyl-CoA <=> Butanoylphosphate. Butanoyl-CoA + Orthophosphate <=> CoA + Butanoylphosphate (R01174, EC 2.3.1.19). Catalysed by phosphate butyryltransferase: BPUM_2148.
Butanoyl-CoA => Crotonoyl-CoA. Butanoyl-CoA + FAD <=> FADH2 + Crotonoyl-CoA (R01175, EC 1.3.8.1). Catalysed by butyryl-CoA dehydrogenase: BPUM_3370.
Butanoyl-CoA <=> Butanoic acid. Butanoyl-CoA + Acetate <=> Butanoic acid + Acetyl-CoA (R01179, EC 2.8.3.8). Catalysed by acetate CoA/acetoacetate CoA-transferase alpha subunit: BPUM_0613; acetate CoA/acetoacetate CoA-transferase beta subunit: BPUM_0614.
Butanoic acid <=> Butanoylphosphate. ATP + Butanoic acid <=> ADP + Butanoylphosphate (R01688, EC 2.7.2.7). Catalysed by butyrate kinase: BPUM_2146.
Crotonoyl-CoA <=> (S)-3-Hydroxybutanoyl-CoA. (S)-3-Hydroxybutanoyl-CoA <=> Crotonoyl-CoA + H2O (R03026, EC 4.2.1.150). Catalysed by short-chain-enoyl-CoA hydratase: BPUM_1781.
(S)-3-Hydroxybutanoyl-CoA <=> Acetoacetyl-CoA. (S)-3-Hydroxybutanoyl-CoA + NAD+ <=> Acetoacetyl-CoA + NADH + H+ (R01975, EC 1.1.1.35). Catalysed by 3-hydroxyacyl-CoA dehydrogenase: BPUM_2942.
(S)-3-Hydroxybutanoyl-CoA <=> Acetoacetyl-CoA. (S)-3-Hydroxybutanoyl-CoA + NADP+ <=> Acetoacetyl-CoA + NADPH + H+ (R01976, EC 1.1.1.157). Catalysed by 3-hydroxybutyryl-CoA dehydrogenase: BPUM_0632, BPUM_3372.
meso-2,3-Butanediol <=> (S)-Acetoin. meso-2,3-Butanediol + NAD+ <=> (S)-Acetoin + NADH + H+ (R10504, EC 1.1.1.-). Catalysed by (R,R)-butanediol dehydrogenase / meso-butanediol dehydrogenase / diacetyl reductase: BPUM_2347.
